# Virion - Herpesvirus - Haliotis cracherodii (black abalone)
KEGG pathway hcra03266
Organism: Haliotis cracherodii (black abalone) (Eukaryotes > Animals > other Protostomes > Mollusks)
Projected from a reference pathway through KEGG orthologs, so not all of it need apply to this organism.
Only part of this genome's gene assignments is listed here.
Class: Genetic Information Processing > Information processing in viruses

Genes:
* 139475881: insulin-like growth factor 2 receptor [K06564]
